Organism: Manihot esculenta
Source: PlantRegMap
Method: promoter motif matches that lie in conserved elements or pass the FunTFBS conservation filter

Targets with a functional binding site (FunTFBS) (73):
Manes.16G024000, Manes.18G001500, Manes.11G071800, Manes.08G057300, Manes.17G061500, Manes.15G120000, Manes.12G134100, Manes.08G084100, Manes.07G008000, Manes.11G109500, Manes.12G065100, Manes.05G053900, Manes.10G055500, Manes.04G074300, Manes.01G051500, Manes.13G122600, Manes.08G084000, Manes.12G039300, Manes.03G122300, Manes.01G101100, Manes.13G078400, Manes.11G000300, Manes.18G024300, Manes.S065700, Manes.06G165500,
Manes.04G152700, Manes.10G050200, Manes.10G048600, Manes.17G039200, Manes.02G117400, Manes.09G166300, Manes.02G166500, Manes.03G033500, Manes.13G005800, Manes.10G048500, Manes.04G101700, Manes.12G045400, Manes.02G209300, Manes.10G002100, Manes.14G141900, Manes.S046600, Manes.06G025600, Manes.17G036800, Manes.08G118400, Manes.02G134200, Manes.08G031100, Manes.11G120400, Manes.S017300, Manes.01G101000, Manes.10G069800,
Manes.15G057000, Manes.13G066400, Manes.14G053400, Manes.03G057100, Manes.13G040700, Manes.07G028300, Manes.15G021700, Manes.02G122000, Manes.10G076600, Manes.04G095300, Manes.11G157300, Manes.17G026900, Manes.04G152800, Manes.01G261800, Manes.07G010600, Manes.02G085300, Manes.16G130000, Manes.10G054200, Manes.13G098600, Manes.06G149800, Manes.01G023200, Manes.04G074200, Manes.03G028900

Targets with a motif in a conserved element (511):
Manes.05G205000 Manes.01G080900 Manes.10G101100 Manes.08G085300 Manes.11G094800 Manes.03G055400 Manes.07G072500 Manes.12G096400 Manes.07G122600 Manes.15G122100 Manes.06G071200 Manes.13G040500 Manes.03G079500 Manes.08G027700 Manes.S022000 Manes.03G060500 Manes.06G063500 Manes.08G069900 Manes.05G016200 Manes.15G088900 Manes.03G087800 Manes.16G028800 Manes.06G164800 Manes.13G032600 Manes.06G028600
Manes.15G091700 Manes.11G137900 Manes.01G044600 Manes.08G007800 Manes.04G142400 Manes.10G144600 Manes.17G015800 Manes.07G130100 Manes.08G008400 Manes.12G039800 Manes.01G154300 Manes.08G074600 Manes.02G084400 Manes.05G188700 Manes.11G073300 Manes.04G090500 Manes.13G148600 Manes.13G010100 Manes.09G140000 Manes.14G001900 Manes.10G003300 Manes.15G128300 Manes.01G239500 Manes.16G027700 Manes.13G046000
Manes.08G049000 Manes.06G079600 Manes.12G099500 Manes.05G129000 Manes.10G073200 Manes.08G031800 Manes.06G030900 Manes.03G131900 Manes.S020800 Manes.09G139900 Manes.01G232400 Manes.09G149800 Manes.15G009100 Manes.05G080400 Manes.03G055700 Manes.16G052100 Manes.13G133900 Manes.11G013000 Manes.11G034500 Manes.13G149700 Manes.10G132200 Manes.12G031100 Manes.12G089200 Manes.05G130000 Manes.16G137500
Manes.01G203100 Manes.14G040200 Manes.15G049000 Manes.01G021900 Manes.04G158200 Manes.12G110800 Manes.13G111400 Manes.18G100800 Manes.08G024100 Manes.06G108600 Manes.15G143200 Manes.01G191300 Manes.15G079600 Manes.05G013600 Manes.08G159100 Manes.11G004100 Manes.11G140300 Manes.04G029400 Manes.08G027600 Manes.11G114200 Manes.02G067200 Manes.12G031000 Manes.17G118100 Manes.16G030200 Manes.11G006200
Manes.13G067800 Manes.15G067600 Manes.16G093000 Manes.16G060000 Manes.02G158700 Manes.03G181100 Manes.13G108000 Manes.14G008700 Manes.02G002400 Manes.15G095400 Manes.05G095400 Manes.03G004800 Manes.04G107300 Manes.11G068600 Manes.13G026900 Manes.13G071800 Manes.16G079700 Manes.02G121200 Manes.12G060500 Manes.16G094800 Manes.14G030900 Manes.12G100600 Manes.14G058400 Manes.06G122500 Manes.02G044600
Manes.16G110900 Manes.03G059200 Manes.04G051100 Manes.01G113400 Manes.13G148300 Manes.07G122700 Manes.16G019700 Manes.16G041500 Manes.08G096200 Manes.11G148400 Manes.11G034900 Manes.16G107000 Manes.01G040300 Manes.06G077600 Manes.12G007600 Manes.S090300 Manes.14G163800 Manes.14G014200 Manes.12G100400 Manes.09G140700 Manes.04G026400 Manes.01G186600 Manes.17G080700 Manes.13G097300 Manes.01G147500
Manes.10G121800 Manes.02G045500 Manes.18G099500 Manes.03G024500 Manes.03G083300 Manes.05G171800 Manes.09G065700 Manes.02G046300 Manes.02G022700 Manes.06G175900 Manes.08G149100 Manes.18G072600 Manes.02G212800 Manes.17G070700 Manes.09G075900 Manes.15G096200 Manes.01G244300 Manes.02G166600 Manes.05G195400 Manes.13G044900 Manes.09G054500 Manes.18G126900 Manes.15G007500 Manes.15G033100 Manes.02G058500
Manes.09G162800 Manes.05G145000 Manes.12G087500 Manes.05G036200 Manes.08G012100 Manes.01G066300 Manes.06G031000 Manes.05G039300 Manes.15G092400 Manes.S038500 Manes.05G152800 Manes.05G026700 Manes.02G111900 Manes.07G075700 Manes.09G095300 Manes.11G099200 Manes.08G171700 Manes.12G096300 Manes.03G195800 Manes.09G177900 Manes.09G161700 Manes.01G108700 Manes.02G178100 Manes.03G138300 Manes.17G041900
Manes.02G096700 Manes.01G262300 Manes.15G029300 Manes.14G070200 Manes.08G119800 Manes.01G127800 Manes.06G123700 Manes.02G020100 Manes.05G126600 Manes.09G160400 Manes.17G111700 Manes.08G106900 Manes.14G082800 Manes.10G107400 Manes.02G079500 Manes.13G143700 Manes.15G056600 Manes.05G161100 Manes.12G064100 Manes.11G021200 Manes.15G154600 Manes.11G047300 Manes.01G167000 Manes.02G177000 Manes.01G216300
Manes.08G121900 Manes.16G087600 Manes.08G149800 Manes.10G010300 Manes.15G046200 Manes.02G191100 Manes.06G064500 Manes.17G042000 Manes.17G086300 Manes.03G181600 Manes.16G106800 Manes.01G179000 Manes.S022900 Manes.07G024700 Manes.12G062700 Manes.07G032600 Manes.07G085800 Manes.01G011700 Manes.09G049500 Manes.05G044500 Manes.11G001300 Manes.05G047000 Manes.09G117300 Manes.16G061600 Manes.13G014100
Manes.07G133500 Manes.04G022900 Manes.13G021900 Manes.10G027400 Manes.03G030800 Manes.12G052800 Manes.16G135600 Manes.15G091000 Manes.03G033700 Manes.18G101300 Manes.12G096700 Manes.12G142200 Manes.04G087000 Manes.01G111900 Manes.18G053700 Manes.05G188800 Manes.18G073400 Manes.18G021600 Manes.14G002400 Manes.17G112800 Manes.04G124700 Manes.04G159200 Manes.16G034000 Manes.05G104700 Manes.12G101000
Manes.14G046000 Manes.11G127200 Manes.18G038200 Manes.06G001200 Manes.07G136800 Manes.01G259500 Manes.04G101100 Manes.02G129800 Manes.05G028900 Manes.05G179200 Manes.02G191000 Manes.16G023400 Manes.05G064700 Manes.09G081900 Manes.14G096400 Manes.11G025800 Manes.14G042400 Manes.09G009600 Manes.12G109100 Manes.02G011300 Manes.04G074900 Manes.15G101200 Manes.04G022000 Manes.15G026800 Manes.16G115900
Manes.11G052700 Manes.15G190700 Manes.02G142800 Manes.16G042100 Manes.S056900 Manes.04G159800 Manes.09G063900 Manes.08G069200 Manes.09G105200 Manes.12G107200 Manes.14G079800 Manes.05G137900 Manes.04G018300 Manes.11G018500 Manes.02G182400 Manes.09G177600 Manes.13G149900 Manes.10G144500 Manes.01G179500 Manes.03G148700 Manes.02G227200 Manes.07G135700 Manes.12G122300 Manes.06G143300 Manes.03G188000
Manes.01G229900 Manes.04G149600 Manes.18G023800 Manes.08G129600 Manes.16G058800 Manes.01G268800 Manes.12G136100 Manes.11G044600 Manes.09G180100 Manes.18G081400 Manes.07G071800 Manes.04G066000 Manes.09G100000 Manes.10G048400 Manes.01G141500 Manes.15G040500 Manes.11G114700 Manes.07G131900 Manes.04G035600 Manes.12G039600 Manes.13G047200 Manes.17G113100 Manes.05G188100 Manes.12G148400 Manes.02G153400
Manes.03G013900 Manes.12G044500 Manes.08G030700 Manes.11G002200 Manes.09G168700 Manes.06G015300 Manes.18G087500 Manes.02G027000 Manes.04G013100 Manes.11G088700 Manes.15G131400 Manes.06G038600 Manes.07G004800 Manes.16G028700 Manes.10G110200 Manes.12G119900 Manes.05G115000 Manes.16G037300 Manes.14G085100 Manes.S049200 Manes.13G044800 Manes.09G063800 Manes.13G139400 Manes.03G187100 Manes.06G028200
Manes.08G136100 Manes.S000500 Manes.03G165400 Manes.02G163700 Manes.06G065100 Manes.07G122100 Manes.05G139100 Manes.06G147400 Manes.07G071300 Manes.08G080600 Manes.14G003700 Manes.07G005200 Manes.13G111600 Manes.12G149200 Manes.05G189700 Manes.01G044800 Manes.08G154100 Manes.13G032500 Manes.S071500 Manes.01G055800 Manes.12G112800 Manes.10G141200 Manes.18G045900 Manes.08G097500 Manes.07G098000
Manes.13G148800 Manes.03G200800 Manes.05G179400 Manes.16G017600 Manes.16G087800 Manes.17G010000 Manes.05G178400 Manes.10G036100 Manes.07G061600 Manes.01G183200 Manes.03G152800 Manes.16G115600 Manes.15G090900 Manes.11G027800 Manes.03G043500 Manes.09G151900 Manes.02G121300 Manes.01G248900 Manes.11G006900 Manes.14G077200 Manes.13G103000 Manes.10G004000 Manes.14G016100 Manes.11G015700 Manes.14G004300
Manes.14G150900 Manes.13G127800 Manes.04G053100 Manes.08G014500 Manes.07G009200 Manes.03G072600 Manes.02G001700 Manes.11G014500 Manes.03G042600 Manes.01G246500 Manes.01G008800 Manes.11G108500 Manes.13G094200 Manes.13G138600 Manes.05G094700 Manes.13G045100 Manes.06G035500 Manes.03G090400 Manes.02G191900 Manes.12G114100 Manes.02G143500 Manes.01G038600 Manes.09G185000 Manes.03G068800 Manes.05G077100
Manes.03G144400 Manes.04G073800 Manes.18G012400 Manes.06G110600 Manes.15G049200 Manes.02G054900 Manes.17G029000 Manes.07G118800 Manes.09G090000 Manes.02G201800 Manes.08G140600 Manes.11G142500 Manes.05G104400 Manes.01G145500 Manes.07G015200 Manes.17G053900 Manes.02G198400 Manes.07G097400 Manes.16G042000 Manes.08G087000 Manes.14G070900 Manes.13G040400 Manes.02G184200 Manes.03G047000 Manes.12G044900
Manes.01G166400 Manes.03G199900 Manes.12G110600 Manes.02G169600 Manes.15G090700 Manes.02G035400 Manes.10G074000 Manes.10G117300 Manes.10G101200 Manes.06G168800 Manes.07G018100 Manes.14G161100 Manes.08G086100 Manes.14G093400 Manes.03G100500 Manes.05G136400 Manes.08G063400 Manes.08G104400 Manes.05G056400 Manes.11G067500 Manes.11G002300 Manes.07G117000 Manes.18G082200 Manes.15G024700 Manes.01G153400
Manes.12G047900 Manes.01G100700 Manes.08G007300 Manes.01G176000 Manes.08G173800 Manes.14G098700 Manes.10G045200 Manes.08G127500 Manes.02G007900 Manes.15G174800 Manes.12G041000

Regulon: Manes.07G005800 targets
